# One carbon pool by folate - Berkelbacteria bacterium GW2011_GWE1_39_12
KEGG pathway bbgw00670
Organism: Berkelbacteria bacterium GW2011_GWE1_39_12 (Prokaryotes > Bacteria > Bacteria incertae sedis > Bacteria candidate phyla)
Genes are placed on KEGG's reference pathway by orthology. The organism may not use every step.
Class: Metabolism > Metabolism of cofactors and vitamins

C1-unit interconversion, prokaryotes (module M00140, partly present):
1) Tetrahydrofolate <=> 5,10-Methylenetetrahydrofolate. 5,10-Methylenetetrahydrofolate + Glycine + H2O <=> Tetrahydrofolate + L-Serine (R00945, EC 2.1.2.1). Catalysed by glycine hydroxymethyltransferase: glyA (UT28_C0001G0784).
2) 5,10-Methylenetetrahydrofolate <=> 5,10-Methenyltetrahydrofolate. 5,10-Methylenetetrahydrofolate + NADP+ <=> 5,10-Methenyltetrahydrofolate + NADPH (R01220, EC 1.5.1.5). Catalysed by methylenetetrahydrofolate dehydrogenase (NADP+) / methenyltetrahydrofolate cyclohydrolase: UT28_C0001G0228.
3) 5,10-Methenyltetrahydrofolate <=> 10-Formyltetrahydrofolate. 5,10-Methenyltetrahydrofolate + H2O <=> 10-Formyltetrahydrofolate + H+ (R01655, EC 3.5.4.9). Catalysed by methylenetetrahydrofolate dehydrogenase (NADP+) / methenyltetrahydrofolate cyclohydrolase: UT28_C0001G0228.
4) 10-Formyltetrahydrofolate <=> Tetrahydrofolate. Reaction R00943. No gene is listed for this step.

Further reactions:
- 5,10-Methenyltetrahydrofolate => Tetrahydrofolate. 5'-Phosphoribosylglycinamide + 5,10-Methenyltetrahydrofolate + H2O <=> 5'-Phosphoribosyl-N-formylglycinamide + Tetrahydrofolate (R04326, EC 2.1.2.2). Catalysed by phosphoribosylglycinamide formyltransferase 1: UT28_C0001G0129.
- 10-Formyltetrahydrofolate => Tetrahydrofolate. L-Methionyl-tRNA + 10-Formyltetrahydrofolate <=> Tetrahydrofolate + N-Formylmethionyl-tRNA (R03940, EC 2.1.2.9). Catalysed by methionyl-tRNA formyltransferase: UT28_C0001G0808.
- 10-Formyltetrahydrofolate <=> Tetrahydrofolate. 10-Formyltetrahydrofolate + 5'-Phosphoribosylglycinamide <=> Tetrahydrofolate + 5'-Phosphoribosyl-N-formylglycinamide (R04325, EC 2.1.2.2). Catalysed by phosphoribosylglycinamide formyltransferase 1: UT28_C0001G0129.
- 10-Formyltetrahydrofolate <=> Tetrahydrofolate. 10-Formyltetrahydrofolate + 1-(5'-Phosphoribosyl)-5-amino-4-imidazolecarboxamide <=> Tetrahydrofolate + 1-(5'-Phosphoribosyl)-5-formamido-4-imidazolecarboxamide (R04560, EC 2.1.2.3). Catalysed by phosphoribosylaminoimidazolecarboxamide formyltransferase / IMP cyclohydrolase: purH (UT28_C0001G0670).
